RNA processing > pre-mRNA splicing > U1/U2/U4/U5-associated Sm accessory ribonucleoprotein complex > component Sm-F
Physcomitrium patens, MapMan bin assignment (PLAZA 5.0)

Identifier: 16.2.2.6
Parent bin: RNA processing > pre-mRNA splicing > U1/U2/U4/U5-associated Sm accessory ribonucleoprotein complex

Genes assigned to this bin (1):
- LOC112289349 (putative small nuclear ribonucleoprotein F)
